A KEGG organism pathway
Organism: Dactylosporangium aurantiacum (Prokaryotes > Bacteria > Actinomycetota > Dactylosporangium)
Derived from the reference map by orthology, which does not show that the pathway is active here.

Reaction sequence 1
(1) D-Fructose 6-phosphate <=> D-Mannose 6-phosphate. D-Mannose 6-phosphate <=> D-Fructose 6-phosphate (R00772, EC 5.3.1.8). Catalysed by mannose-6-phosphate isomerase: manA (Daura_46840).
(2) D-Mannose 6-phosphate <=> D-Mannose 1-phosphate (R01818, EC 5.4.2.8). Catalysed by phosphomannomutase: Daura_04475, Daura_46860.
(3) D-Mannose 1-phosphate => GDP-mannose. GTP + D-Mannose 1-phosphate <=> Diphosphate + GDP-mannose (R00885, EC 2.7.7.13). Catalysed by mannose-1-phosphate guanylyltransferase: Daura_23775; mannose-1-phosphate guanylyltransferase: Daura_46990.

Reaction sequence 2
(1) GDP-mannose => GDP-4-dehydro-6-deoxy-D-mannose. GDP-mannose <=> GDP-4-dehydro-6-deoxy-D-mannose + H2O (R00888, EC 4.2.1.47). Catalysed by GDPmannose 4,6-dehydratase: Daura_25160.
(2) GDP-4-dehydro-6-deoxy-D-mannose <=> GDP-6-deoxy-D-mannose. GDP-6-deoxy-D-mannose + NAD+ <=> GDP-4-dehydro-6-deoxy-D-mannose + NADH + H+ (R03397, EC 1.1.1.281). Catalysed by GDP-4-dehydro-6-deoxy-D-mannose reductase: Daura_25160. Alternatively: GDP-6-deoxy-D-mannose + NADP+ <=> GDP-4-dehydro-6-deoxy-D-mannose + NADPH + H+ (R03399, EC 1.1.1.281). Catalysed by GDP-4-dehydro-6-deoxy-D-mannose reductase: Daura_25160.

Further reactions
  D-Fructose => D-Fructose 6-phosphate. ATP + D-Fructose <=> ADP + D-Fructose 6-phosphate (R00760, EC 2.7.1.4). Catalysed by fructokinase: Daura_15805.
  D-Fructose 6-phosphate => D-Fructose 1,6-bisphosphate. ATP + D-Fructose 6-phosphate <=> ADP + D-Fructose 1,6-bisphosphate (R00756, EC 2.7.1.11). Catalysed by 6-phosphofructokinase 1: Daura_14395; ATP-dependent phosphofructokinase / diphosphate-dependent phosphofructokinase: Daura_42995.
  D-Fructose 1,6-bisphosphate => D-Fructose 6-phosphate. D-Fructose 1,6-bisphosphate + H2O <=> D-Fructose 6-phosphate + Orthophosphate (R00762, EC 3.1.3.11). Catalysed by fructose-1,6-bisphosphatase II: glpX (Daura_04715).
  D-Fructose 6-phosphate <=> D-Fructose 1,6-bisphosphate. Diphosphate + D-Fructose 6-phosphate <=> Orthophosphate + D-Fructose 1,6-bisphosphate (R00764, EC 2.7.1.90). Catalysed by ATP-dependent phosphofructokinase / diphosphate-dependent phosphofructokinase: Daura_42995.
  D-Fructose 1,6-bisphosphate <=> D-Glyceraldehyde 3-phosphate. D-Fructose 1,6-bisphosphate <=> Glycerone phosphate + D-Glyceraldehyde 3-phosphate (R01068, EC 4.1.2.13). Catalysed by fructose-bisphosphate aldolase, class II: Daura_48875, fbaA (Daura_51000).
  D-Glyceraldehyde 3-phosphate <=> Glycerone phosphate (R01015, EC 5.3.1.1). Catalysed by triosephosphate isomerase (TIM): tpiA (Daura_09500).
  D-Fructose 1-phosphate <=> Glycerone phosphate + D-Glyceraldehyde (R02568, EC 4.1.2.13). Catalysed by fructose-bisphosphate aldolase, class II: Daura_48875, fbaA.
  D-Fructose 1-phosphate => D-Fructose 1,6-bisphosphate. ATP + D-Fructose 1-phosphate <=> ADP + D-Fructose 1,6-bisphosphate (R13203, EC 2.7.1.56). Catalysed by 1-phosphofructokinase: Daura_24350, pfkB (Daura_25930).
  1,4-beta-D-Mannan => D-Mannose. 1,4-beta-D-Mannan + (n-1) H2O <=> n D-Mannose (R01332, EC 3.2.1.78). Catalysed by mannan endo-1,4-beta-mannosidase: Daura_12145, Daura_17555, Daura_28235, Daura_43730, Daura_43775; mannan endo-1,4-beta-mannosidase: Daura_15815.
  L-Rhamnose <=> L-Rhamnulose (R02437, EC 5.3.1.14). Catalysed by L-rhamnose isomerase / sugar isomerase: rhaI (Daura_41975).
  L-Rhamnulose => L-Rhamnulose 1-phosphate. ATP + L-Rhamnulose <=> ADP + L-Rhamnulose 1-phosphate (R03014, EC 2.7.1.5). Catalysed by rhamnulokinase: Daura_31945, Daura_41965.
  D-Sorbitol <=> D-Fructose. D-Sorbitol + NAD+ <=> D-Fructose + NADH + H+ (R00875, EC 1.1.1.14). Catalysed by L-iditol 2-dehydrogenase: Daura_25950.
  alpha-D-Glucose <=> D-Fructose (R00878, EC 5.3.1.5). Catalysed by xylose isomerase: xylA (Daura_09130), xylA (Daura_44405).
  D-Sorbitol => alpha-D-Glucose. D-Sorbitol + Oxygen <=> alpha-D-Glucose + Hydrogen peroxide (R11620, EC 1.1.3.41). Catalysed by alditol oxidase: Daura_07430.
  D-Allose 6-phosphate <=> D-Allulose 6-phosphate (R09030, EC 5.3.1.6). Catalysed by ribose 5-phosphate isomerase B: Daura_12725, Daura_45995.
  L-Fucose => L-Fucono-1,5-lactone. L-Fucose + NAD+ <=> L-Fucono-1,5-lactone + NADH + H+ (R08926, EC 1.1.1.122). Catalysed by D-threo-aldose 1-dehydrogenase: Daura_11600, Daura_18935.
  L-Fucono-1,5-lactone => L-Fuconate. L-Fucono-1,5-lactone + H2O <=> L-Fuconate (R10689, EC 3.1.1.120). Catalysed by L-fucono-1,5-lactonase: Daura_18940, Daura_30715.
  L-Fuconate => 2-Dehydro-3-deoxy-L-fuconate. L-Fuconate <=> 2-Dehydro-3-deoxy-L-fuconate + H2O (R03688, EC 4.2.1.68). Catalysed by L-fuconate dehydratase: Daura_25865, Daura_30720, Daura_39065.
  D-Mannitol 1-phosphate <=> Mannitol. D-Mannitol 1-phosphate + H2O <=> Mannitol + Orthophosphate (R02167, EC 3.1.3.22). Catalysed by mannitol-1-/sugar-/sorbitol-6-phosphatase: Daura_33305.
  Mannitol => D-Mannitol 1-phosphate. Protein N(pi)-phospho-L-histidine + Mannitol <=> Protein histidine + D-Mannitol 1-phosphate (R02704, EC 2.7.1.197). Catalysed by mannitol PTS system EIIA component: Daura_25945; mannitol PTS system EIICBA or EIICB component: Daura_25935.

Name of this pathway: Fructose and mannose metabolism - Dactylosporangium aurantiacum
KEGG pathway daur00051
Class: Metabolism > Carbohydrate metabolism

Modules complete in this genome
  GDP-Man biosynthesis, Fru-6P => GDP-Man (M01000)
  GDP-D-Rha biosynthesis, GDP-Man => GDP-D-Rha (M01018)
